Organism: Fluviispira sanaruensis. Proteins placed by automatic annotation (unreviewed entries).

Sub-pathway: riboflavin from 2-hydroxy-3-oxobutyl phosphate and 5-amino-6-(D-ribitylamino)uracil
Step 1 of 2: 6,7-dimethyl-8-ribityllumazine synthase (EC 2.5.1.78). Genes: ribH (JCM31447_01250, A0A4P2VHF9)
  (2S)-2-hydroxy-3-oxobutyl phosphate + 5-amino-6-(D-ribitylamino)uracil = 6,7-dimethyl-8-(1-D-ribityl)lumazine + phosphate + 2 H2O + H(+) [RHEA:26152]

Not placed at a step:
Other members. Genes: JCM31447_21430 (A0A4P2VKC6), JCM31447_18370 (A0A4P2VMV4), ribD (JCM31447_23780, A0A4P2VWE5)

Pathway: riboflavin biosynthesis (cofactor biosynthesis) in Fluviispira sanaruensis.
